RNA biosynthesis > DNA-dependent RNA polymerase (Pol) complexes > Pol I-V shared regulatory components > subunit 4
Micromonas commoda, MapMan bin assignment (PLAZA 5.0)

Identifier: 15.1.6.2
Parent bin: RNA biosynthesis > DNA-dependent RNA polymerase (Pol) complexes > Pol I-V shared regulatory components

Genes assigned to this bin (1):
- MCO10G198
